Riboflavin/FAD biosynthesis in Phnomibacter ginsenosidimutans SB-02

Genome GCF_009740285.1 (Bacteroidota); 7 of 12 orthologous groups present.

- ribA, GTP cyclohydrolase II (COG0807; EC 3.5.4.25): GLV81_RS09615 (WP_157478678.1, 400 aa)
- RibD1, Diaminohydroxyphosphoribosylaminopyrimidine deaminase (COG0117; EC 3.5.4.26): GLV81_RS07030 (WP_157478076.1, 349 aa)
- RibD2, 5-amino-6-(5-phosphoribosylamino)uracil reductase (COG1985; EC 1.1.1.193): GLV81_RS07030 (WP_157478076.1, 349 aa)
- RibB, 3,4-dihydroxy-2-butanone 4-phosphate synthase (COG0108; EC 4.1.99.12): GLV81_RS09615 (WP_157478678.1, 400 aa)
- RibE, 6,7-dimethyl-8-ribityllumazine synthase (COG0054; EC 2.5.1.78): GLV81_RS14415 (WP_157479494.1, 162 aa)
- RibC, Riboflavin synthase (COG0307; EC 2.5.1.9): GLV81_RS05660 (WP_157477612.1, 196 aa)
- RibF1, FAD synthase (COG0196; EC 2.7.7.2): GLV81_RS07160 (WP_157478121.1, 315 aa)
Not found in this genome: gch3 (COG2429), ArfB (COG1402), RibCA (COG1731), RifK (COG1339), RibL (COG0615)
